neoxanthin biosynthesis

Organism: Trifolium pratense
Source: RedcloverCyc enzyme list, placed on PMN pathways by enzyme name (computationally predicted pathway/genome database)

Identifier: PWY-6809
Pathway class: C40 Carotenoid Biosynthesis
Linked pathways: violaxanthin -> violaxanthin, antheraxanthin and zeaxanthin interconversion
Expected taxonomic range: Viridiplantae
References: PMID 11029576, 11094161

Summary (from the reference record of this pathway):
Neoxanthin is an allenic xanthophyll recognized as the last product of carotenoid synthesis in green plants [PMID 11029576]. Neoxanthin is believed to play two key roles: i) it is a part of the light-harvesting complex (LHC) ii) it is a precursor to the plant growth hormone abscisic acid (ABA) [PMID 11094161]. Loss of neoxanthin in parasitic plants like Cuscuta, and its impact on LHC, is under investigations [PMID 14610095]. Neoxanthin synthase catalyzes the conversion of the di-epoxidated precursor violaxanthin into trans-neoxanthin. The enzyme has been isolated from Solanum tuberosum (potato) and Solanum lycopersicum (tomato)" [PMID 11029576].

Steps:
1. violaxanthin => trans-neoxanthin (EC 5.3.99.9; RXN1F-155)
   enzyme: neoxanthin synthase, encoded by TP57577_TGAC_V2_GENE32451, TP57577_TGAC_V2_GENE9726
2. trans-neoxanthin => 9'-cis-neoxanthin (EC 5.2.1; RXN-8074)
   no enzyme is linked to this step in the database

Genes (2): TP57577_TGAC_V2_GENE32451, TP57577_TGAC_V2_GENE9726
